Organism: Bifidobacterium hapali. Proteins placed by automatic annotation (unreviewed entries).

Sub-pathway: UDP-N-acetyl-alpha-D-glucosamine from N-acetyl-alpha-D-glucosamine 1-phosphate
Step 1 of 1: UDP-N-acetylglucosamine diphosphorylase (EC 2.7.7.23); glucosamine-1-phosphate N-acetyltransferase (EC 2.3.1.157). Genes: glmU (BHAP_2001, A0A261FUV6)
  N-acetyl-alpha-D-glucosamine 1-phosphate + UTP + H(+) = UDP-N-acetyl-alpha-D-glucosamine + diphosphate [RHEA:13509]
  alpha-D-glucosamine 1-phosphate + acetyl-CoA = N-acetyl-alpha-D-glucosamine 1-phosphate + CoA + H(+) [RHEA:13725]

Pathway: UDP-N-acetyl-alpha-D-glucosamine biosynthesis (nucleotide-sugar biosynthesis) in Bifidobacterium hapali.
